Strigolactone biosynthesis

Organism: Chara braunii
Source: Plant Reactome R-CBA-5367729; GO: strigolactone biosynthetic process (GO:1901601)

Inferred computationally, by protein orthology, from the curated rice pathway; names of forms and residue numbers follow that pathway's proteins.

Parent pathway: Hormone signaling, transport, and metabolism; Strigolactone signaling

Steps:

Step 1: carlactone [cytosol]->strigolactone [cytosol]
Inputs: carlactone
Outputs: strigolactone
Takes place in: cytosol
Catalysed by: CBR_g4855, oxidoreductase activity, acting on paired donors, with incorporation or reduction of molecular oxygen, NAD(P)H as one donor, and incorporation of one atom of oxygen (EC 1.14.13)

Genes (1): CBR_g4855